# Xylene degradation - Gordonia sihwensis
KEGG pathway gsi00622
Organism: Gordonia sihwensis (Prokaryotes > Bacteria > Actinomycetota > Gordonia)
Projected from a reference pathway through KEGG orthologs, so not all of it need apply to this organism.
Class: Metabolism > Xenobiotics biodegradation and metabolism

[Reactions]
* 2-Hydroxy-2,4-pentadienoate => 4-Hydroxy-2-oxopentanoate. 2-Hydroxy-2,4-pentadienoate + H2O <=> 4-Hydroxy-2-oxopentanoate (R02601, EC 4.2.1.80). Catalysed by 2-keto-4-pentenoate hydratase: P5P27_10805.
* 4-Hydroxy-2-oxopentanoate => Pyruvate + Acetaldehyde. Acetaldehyde + Pyruvate <=> 4-Hydroxy-2-oxopentanoate (R00750, EC 4.1.3.39). Catalysed by 4-hydroxy 2-oxovalerate aldolase: dmpG (P5P27_10795).
* Acetaldehyde <=> Acetyl-CoA. Acetaldehyde + CoA + NAD+ <=> Acetyl-CoA + NADH + H+ (R00228, EC 1.2.1.10). Catalysed by acetaldehyde dehydrogenase: P5P27_10800.
* 2-Hydroxy-5-methyl-cis,cis-muconic semialdehyde => 2-Hydroxy-5-methyl-cis,cis-muconate. 2-Hydroxy-5-methyl-cis,cis-muconic semialdehyde + NAD+ + H2O <=> 2-Hydroxy-5-methyl-cis,cis-muconate + NADH + H+ (R05353, EC 1.2.1.85). Catalysed by aminomuconate-semialdehyde/2-hydroxymuconate-6-semialdehyde dehydrogenase: P5P27_10840.
* 2-Hydroxy-5-methyl-cis,cis-muconate <=> 2-Oxo-5-methyl-cis-muconate (R05389, EC 5.3.2.6). Catalysed by 4-oxalocrotonate tautomerase: P5P27_10995.
* 2-Oxo-5-methyl-cis-muconate => 2-Hydroxy-cis-hex-2,4-dienoate. 2-Oxo-5-methyl-cis-muconate <=> 2-Hydroxy-cis-hex-2,4-dienoate + CO2 (R05374, EC 4.1.1.77). Catalysed by 2-oxo-3-hexenedioate decarboxylase: P5P27_10835.
* Toluate => cis-1,2-Dihydroxy-4-methylcyclohexa-3,5-diene-1-carboxylate. Toluate + Oxygen + NADH + H+ <=> cis-1,2-Dihydroxy-4-methylcyclohexa-3,5-diene-1-carboxylate + NAD+ (R05290, EC 1.14.12.-). Catalysed by benzoate/toluate 1,2-dioxygenase subunit alpha: benA (P5P27_00385); benzoate/toluate 1,2-dioxygenase subunit beta: benB (P5P27_00380); benzoate/toluate 1,2-dioxygenase reductase component: benC (P5P27_00375).
* o-Toluate => 1,2-Dihydroxy-6-methylcyclohexa-3,5-dienecarboxylate. o-Toluate + Oxygen + NADH + H+ <=> 1,2-Dihydroxy-6-methylcyclohexa-3,5-dienecarboxylate + NAD+ (R05428, EC 1.14.12.-). Catalysed by benzoate/toluate 1,2-dioxygenase subunit alpha: benA; benzoate/toluate 1,2-dioxygenase subunit beta: benB; benzoate/toluate 1,2-dioxygenase reductase component: benC.
* m-Methylbenzoate => 1,6-Dihydroxy-5-methylcyclohexa-2,4-dienecarboxylate. m-Methylbenzoate + NADH + Oxygen + H+ <=> 1,6-Dihydroxy-5-methylcyclohexa-2,4-dienecarboxylate + NAD+ (R05665, EC 1.14.12.-). Catalysed by benzoate/toluate 1,2-dioxygenase subunit alpha: benA; benzoate/toluate 1,2-dioxygenase subunit beta: benB; benzoate/toluate 1,2-dioxygenase reductase component: benC.
* Toluate => cis-1,2-Dihydroxy-4-methylcyclohexa-3,5-diene-1-carboxylate. Toluate + Oxygen + NADPH + H+ <=> cis-1,2-Dihydroxy-4-methylcyclohexa-3,5-diene-1-carboxylate + NADP+ (R05291, EC 1.14.12.-). Catalysed by benzoate/toluate 1,2-dioxygenase subunit alpha: benA; benzoate/toluate 1,2-dioxygenase subunit beta: benB; benzoate/toluate 1,2-dioxygenase reductase component: benC.
